Glycine biosynthesis in Gemmatimonas aurantiaca T-27

Class: Amino-acid biosynthesis. Proteins placed by automatic annotation (unreviewed entries).

Sub-pathway: glycine from L-serine
Step 1 of 1: glycine hydroxymethyltransferase (EC 2.1.2.1). Genes: glyA (GAU_1295, C1A7X7)
  (6R)-5,10-methylene-5,6,7,8-tetrahydrofolate + glycine + H2O = (6S)-5,6,7,8-tetrahydrofolate + L-serine [RHEA:15481]
